D-ribose degradation in Cryptosporangium arvum DSM 44712

Class: Carbohydrate metabolism. Proteins placed by automatic annotation (unreviewed entries).

Sub-pathway: D-ribose 5-phosphate from beta-D-ribopyranose
Step 2 of 2: ribokinase (EC 2.7.1.15). Genes: rbsK (CryarDRAFT_0766, A0A010ZR93)
  D-ribose + ATP = D-ribose 5-phosphate + ADP + H(+) [RHEA:13697]
